Organism: Oryza sativa ssp. japonica
Source: MapMan bin assignment (PLAZA 5.0)

Genes assigned to this bin (1):
- LOC4352587 (cleavage stimulation factor subunit 77)

MapMan bin: RNA processing > RNA 3'-end processing > mRNA polyadenylation > Cleavage Stimulatory Factor (CstF) complex > component CstF77/Rna14
Identifier: 16.3.1.3.1
Parent bin: RNA processing > RNA 3'-end processing > mRNA polyadenylation > Cleavage Stimulatory Factor (CstF) complex
